Cell wall organisation > sporopollenin > exine wall formation
Citrus clementina, MapMan bin assignment (PLAZA 5.0)

Identifier: 21.8.3
Parent bin: Cell wall organisation > sporopollenin
Child terms with annotated genes: Cell wall organisation > sporopollenin > exine wall formation > exine patterning factor (DEX1) (1); Cell wall organisation > sporopollenin > exine wall formation > exine patterning factor (NEF1) (1); Cell wall organisation > sporopollenin > exine wall formation > primexine deposition factor (NPU) (1)

Cell wall organisation > sporopollenin > exine wall formation > exine patterning factor (DEX1) (1):
- LOC18039926 (protein DEFECTIVE IN EXINE FORMATION 1)

Cell wall organisation > sporopollenin > exine wall formation > exine patterning factor (NEF1) (1):
- LOC18033288 (uncharacterized LOC18033288)

Cell wall organisation > sporopollenin > exine wall formation > primexine deposition factor (NPU) (1):
- LOC18037999 (uncharacterized LOC18037999)
